A KEGG organism pathway
Organism: Sporosarcina ureilytica (Prokaryotes > Bacteria > Bacilli > Sporosarcina)
Projected from a reference pathway through KEGG orthologs, so not all of it need apply to this organism.

Genes
- BI350_08855: protein translocase subunit SecDF [K12257]
- BI350_02025: preprotein translocase subunit SecE [K03073]
- BI350_04560: preprotein translocase subunit SecG [K03075]
- BI350_02205: preprotein translocase subunit SecY [K03076]
- BI350_08820: preprotein translocase subunit YajC [K03210]
- BI350_01170: OxaA precursor [K03217]
- BI350_02885: OxaA precursor [K03217]
- BI350_13715: preprotein translocase subunit SecA [K03070; EC 7.4.2.8]
- BI350_14045: accessory Sec system translocase SecA2 [K03070; EC 7.4.2.8]
- BI350_12630: signal recognition particle-docking protein FtsY [K03110]
- BI350_12620: signal recognition particle protein [K03106; EC 3.6.5.4]
- BI350_03130: Sec-independent protein translocase TatA [K03116]
- BI350_04670: Sec-independent protein translocase TatA [K03116]
- BI350_03135: twin arginine-targeting protein translocase TatC [K03118]
- BI350_04675: twin arginine-targeting protein translocase TatC [K03118]

This pathway is Bacterial secretion system - Sporosarcina ureilytica.
KEGG pathway surl03070
Class: Environmental Information Processing > Membrane transport
